UMP biosynthesis via de novo pathway in Bacteroides caecimuris

Class: Pyrimidine metabolism. Proteins placed by automatic annotation (unreviewed entries).

Sub-pathway: (S)-dihydroorotate from bicarbonate
Step 1 of 3: carbamoyl-phosphate synthase (glutamine-hydrolyzing) (EC 6.3.5.5); glutaminase (EC 3.5.1.2). Genes: carA (A4V03_10140, A0A1C7H1J2)
  hydrogencarbonate + L-glutamine + 2 ATP + H2O = carbamoyl phosphate + L-glutamate + 2 ADP + phosphate + 2 H(+) [RHEA:18633]
  L-glutamine + H2O = L-glutamate + NH4(+) [RHEA:15889]
Step 2 of 3: aspartate carbamoyltransferase (EC 2.1.3.2). Genes: pyrB (A4V03_09115, A0A1C7GZM0)
  carbamoyl phosphate + L-aspartate = N-carbamoyl-L-aspartate + phosphate + H(+) [RHEA:20013]

Sub-pathway: orotate from (S)-dihydroorotate (NAD(+) route)
Step 1 of 1: dihydroorotate dehydrogenase (NAD(+)) (EC 1.3.1.14). Genes: pyrD (A4V03_08455, A0A1C7GZ01)
  (S)-dihydroorotate + NAD(+) = orotate + NADH + H(+) [RHEA:13513]
  (S)-dihydroorotate + A = orotate + AH2 [RHEA:18073]

Sub-pathway: UMP from orotate
Step 1 of 2: orotate phosphoribosyltransferase (EC 2.4.2.10). Genes: pyrE (A4V03_00765, A0A1C7GWW3)
  orotidine 5'-phosphate + diphosphate = orotate + 5-phospho-alpha-D-ribose 1-diphosphate [RHEA:10380]
Step 2 of 2: orotidine-5'-phosphate decarboxylase (EC 4.1.1.23). Genes: pyrF (A4V03_02560, A0A1C7GW60)
  orotidine 5'-phosphate + H(+) = UMP + CO2 [RHEA:11596]

Not placed at a step:
Member: dihydrouracil dehydrogenase (NAD(+)) (EC 1.3.1.1). Genes: A4V03_10890 (A0A1C7H205)
  5,6-dihydrouracil + NAD(+) = uracil + NADH + H(+) [RHEA:20189]
  5,6-dihydrothymine + NAD(+) = thymine + NADH + H(+) [RHEA:28791]
Other members. Genes: pyrK (A4V03_08460, A0A1C7GZ00)
